Organism: Pseudohalocynthiibacter aestuariivivens RR4-35, genome GCF_011040495.1 (Alphaproteobacteria); 9 of 11 orthologous groups of one pathway present.

- PrsA, Phosphoribosylpyrophosphate synthetase (COG0462; EC 2.7.6.1): G5B38_RS08035 (WP_165193899.1, 338 aa), G5B38_RS20715 (WP_165198524.1, 310 aa)
- HisG, ATP phosphoribosyltransferase (COG0040; EC 2.4.2.17): G5B38_RS04825 (WP_165192834.1, 231 aa)
- HisI2, Phosphoribosyl-ATP pyrophosphohydrolase (COG0140; EC 3.6.1.31): G5B38_RS18340 (WP_165197429.1, 104 aa)
- HisI1, Phosphoribosyl-AMP cyclohydrolase (COG0139; EC 3.5.4.19): G5B38_RS01885 (WP_165192164.1, 120 aa)
- HisA, Phosphoribosylformimino-5-aminoimidazole carboxamide ribonucleotide (ProFAR) isomerase (COG0106; EC 5.3.1.16): G5B38_RS05655 (WP_165193143.1, 247 aa), G5B38_RS18360 (WP_165197437.1, 240 aa)
- HisF, Imidazole glycerol-phosphate, synthase subunit (COG0107; EC 4.3.2.10): G5B38_RS18345 (WP_165197431.1, 254 aa), G5B38_RS20160 (WP_165198427.1, 253 aa)
- HisH, Imidazole glycerol-phosphate synthase, glutamine amidotransferase subunit (COG0118; EC 4.3.2.10): G5B38_RS18380 (WP_165197443.1, 212 aa), G5B38_RS20170 (WP_165198429.1, 214 aa)
- HisB2, Imidazole glycerol-phosphate dehydratase (COG0131; EC 4.2.1.19): G5B38_RS18385 (WP_165197445.1, 195 aa)
- HisD, Histidinol dehydrogenase (COG0141; EC 1.1.1.23): G5B38_RS08145 (WP_165193939.1, 433 aa), G5B38_RS17095 (WP_165197026.1, 432 aa)
Not found in this genome: HisB1/GmhB (COG0241), HIS2 (COG1387)

Pathway or system: Histidine biosynthesis.
